MapMan bin: Multi-process regulation > TOR (Target Of Rapamycin) signalling > protein kinase (YAK1)
Species: Tripterygium wilfordii
Database: MapMan bin assignment (PLAZA 5.0)
Identifier: 27.10.3
Parent bin: Multi-process regulation > TOR (Target Of Rapamycin) signalling

Genes assigned to this bin (2):
- TWI60G1125
- TWI34G0496
